Organism: Ruminiclostridium sufflavum DSM 19573. Proteins placed by automatic annotation (unreviewed entries).

Other members. Genes: lspA (LY28_00507, A0A318XR12)

Pathway: lipoprotein biosynthesis (signal peptide cleavage) (protein modification) in Ruminiclostridium sufflavum DSM 19573.
